Organism: Caenimonas sedimenti. Proteins placed by automatic annotation (unreviewed entries).

Sub-pathway: glycine from L-serine
Step 1 of 1: glycine hydroxymethyltransferase (EC 2.1.2.1). Genes: glyA (FN976_20325, A0A562ZL61)
  (6R)-5,10-methylene-5,6,7,8-tetrahydrofolate + glycine + H2O = (6S)-5,6,7,8-tetrahydrofolate + L-serine [RHEA:15481]

Pathway: glycine biosynthesis (amino-acid biosynthesis) in Caenimonas sedimenti.
